A KEGG organism pathway
Organism: Gordonia sp. KTR9 (Prokaryotes > Bacteria > Actinomycetota > Gordonia)
The steps and any description are KEGG's general ones. This genome's genes are matched to them by orthology.

## Reactions
  Dolichyl phosphate D-mannose + [Protein]-L-serine => (Man)1 (Ser/Thr)1. Dolichyl phosphate D-mannose + [Protein]-L-serine <=> Dolichyl phosphate + G13027 (R07620, EC 2.4.1.109). Catalysed by dolichyl-phosphate-mannose-protein mannosyltransferase: KTR9_1415.

Name of this pathway: Mannose type O-glycan biosynthesis - Gordonia sp. KTR9
KEGG pathway gor00515
Class: Metabolism > Glycan biosynthesis and metabolism

Biosynthesis of mammalian O-mannosyl glycans is initiated by the transfer of mannose from mannose-P-Dol to serine or threonine residue, followed by extensions with N-acetylglucosamine (GlcNAc) and galactose (Gal) to generate core M1, M2 and M3 glycans. Core M1 and M2 glycans can then be further attached by fucose residues, sialic acid terminals and sulfatded glucuroinc acid terminals. Core M3 glycan is involved in the synthesis of alpha-dystroglycan, a heavily glycosylated protein found in muscle and brain tissues. Core M3 glycan contains a tandem repeat of ribitol 5-phosphate (Rbo5P) and -alpha3-GlcA-beta3-Xyl- repeating structures. Defects of genes encoding core glycans and modified core M3 glycans are associated with various congenital diseases, such as muscular dystrophies caused by reduced O-mannosylation of alpha-dystroglycan in skeletal muscles.
